Organism: Cardamine hirsuta
Source: MapMan bin assignment (PLAZA 5.0)

Genes assigned to this bin (3):
- CARHR084820
- CARHR131540
- CARHR289320

MapMan bin: Secondary metabolism > phenolics > p-coumaroyl-CoA biosynthesis > phenylalanine ammonia lyase activity > phenylalanine ammonia lyase (PAL)
Identifier: 9.2.1.1.1
Parent bin: Secondary metabolism > phenolics > p-coumaroyl-CoA biosynthesis > phenylalanine ammonia lyase activity
